Pathway: Fatty acid biosynthesis - Aquabacter sp. L1I39
KEGG pathway aqi00061
Organism: Aquabacter sp. L1I39 (Prokaryotes > Bacteria > Alphaproteobacteria > Aquabacter)
Derived from the reference map by orthology, which does not show that the pathway is active here.
Class: Metabolism > Lipid metabolism

Fatty acid biosynthesis, elongation (module M00083, complete in this genome):
(1) Acetyl-[acyl-carrier protein] + Malonyl-[acyl-carrier protein] => Acetoacetyl-[acp]. Acetyl-[acyl-carrier protein] + Malonyl-[acyl-carrier protein] <=> Acetoacetyl-[acp] + CO2 + Acyl-carrier protein (R04355, EC 2.3.1.179, 2.3.1.41). Catalysed by 3-oxoacyl-[acyl-carrier-protein] synthase I: fabB (J5J86_07545); 3-oxoacyl-[acyl-carrier-protein] synthase II: fabF (J5J86_04380), J5J86_12595, J5J86_12600.
(2) Acetoacetyl-[acp] <=> (3R)-3-Hydroxybutanoyl-[acyl-carrier protein]. (3R)-3-Hydroxybutanoyl-[acyl-carrier protein] + NADP+ <=> Acetoacetyl-[acp] + NADPH + H+ (R04533, EC 1.1.1.100). Catalysed by 3-oxoacyl-[acyl-carrier protein] reductase: J5J86_00525, J5J86_04180, fabG (J5J86_04370), J5J86_10495, J5J86_12590, J5J86_14770, J5J86_15765, J5J86_18705, J5J86_19665.
(3) (3R)-3-Hydroxybutanoyl-[acyl-carrier protein] <=> But-2-enoyl-[acyl-carrier protein]. (3R)-3-Hydroxybutanoyl-[acyl-carrier protein] <=> But-2-enoyl-[acyl-carrier protein] + H2O (R04428, EC 4.2.1.59). Catalysed by 3-hydroxyacyl-[acyl-carrier protein] dehydratase / trans-2-decenoyl-[acyl-carrier protein] isomerase: fabA (J5J86_07550); 3-hydroxyacyl-[acyl-carrier-protein] dehydratase: J5J86_12605, fabZ (J5J86_23300).
(4) But-2-enoyl-[acyl-carrier protein] <=> Butyryl-[acp]. Butyryl-[acp] + NAD+ <=> But-2-enoyl-[acyl-carrier protein] + NADH + H+ (R04429, EC 1.3.1.9). Catalysed by enoyl-[acyl-carrier protein] reductase I: fabI (J5J86_05045), fabI (J5J86_07540), fabI (J5J86_10880). Alternatively: Butyryl-[acp] + NADP+ <=> But-2-enoyl-[acyl-carrier protein] + NADPH + H+ (R04430, EC 1.3.1.10). Catalysed by enoyl-[acyl-carrier protein] reductase I: fabI.
(5) Butyryl-[acp] + Malonyl-[acyl-carrier protein] => 3-Oxohexanoyl-[acp]. Butyryl-[acp] + Malonyl-[acyl-carrier protein] <=> 3-Oxohexanoyl-[acp] + CO2 + Acyl-carrier protein (R04952, EC 2.3.1.179, 2.3.1.41). Catalysed by 3-oxoacyl-[acyl-carrier-protein] synthase I: fabB; 3-oxoacyl-[acyl-carrier-protein] synthase II: fabF, J5J86_12595, J5J86_12600.
(6) 3-Oxohexanoyl-[acp] <=> (3R)-3-Hydroxyhexanoyl-[acyl-carrier protein]. (3R)-3-Hydroxyhexanoyl-[acyl-carrier protein] + NADP+ <=> 3-Oxohexanoyl-[acp] + NADPH + H+ (R04953, EC 1.1.1.100). Catalysed by 3-oxoacyl-[acyl-carrier protein] reductase: J5J86_00525, J5J86_04180, fabG, J5J86_10495, J5J86_12590, J5J86_14770, J5J86_15765, J5J86_18705, J5J86_19665.
(7) (3R)-3-Hydroxyhexanoyl-[acyl-carrier protein] <=> trans-Hex-2-enoyl-[acp]. (3R)-3-Hydroxyhexanoyl-[acyl-carrier protein] <=> trans-Hex-2-enoyl-[acp] + H2O (R04954, EC 4.2.1.59). Catalysed by 3-hydroxyacyl-[acyl-carrier protein] dehydratase / trans-2-decenoyl-[acyl-carrier protein] isomerase: fabA; 3-hydroxyacyl-[acyl-carrier-protein] dehydratase: J5J86_12605, fabZ.
(8) trans-Hex-2-enoyl-[acp] <=> Hexanoyl-[acp]. Hexanoyl-[acp] + NAD+ <=> trans-Hex-2-enoyl-[acp] + NADH + H+ (R04955, EC 1.3.1.9). Catalysed by enoyl-[acyl-carrier protein] reductase I: fabI. Alternatively: Hexanoyl-[acp] + NADP+ <=> trans-Hex-2-enoyl-[acp] + NADPH + H+ (R04956, EC 1.3.1.10). Catalysed by enoyl-[acyl-carrier protein] reductase I: fabI.
(9) Hexanoyl-[acp] + Malonyl-[acyl-carrier protein] => 3-Oxooctanoyl-[acp]. Hexanoyl-[acp] + Malonyl-[acyl-carrier protein] <=> 3-Oxooctanoyl-[acp] + CO2 + Acyl-carrier protein (R04957, EC 2.3.1.179, 2.3.1.41). Catalysed by 3-oxoacyl-[acyl-carrier-protein] synthase I: fabB; 3-oxoacyl-[acyl-carrier-protein] synthase II: fabF, J5J86_12595, J5J86_12600.
(10) 3-Oxooctanoyl-[acp] <=> (3R)-3-Hydroxyoctanoyl-[acyl-carrier protein]. (3R)-3-Hydroxyoctanoyl-[acyl-carrier protein] + NADP+ <=> 3-Oxooctanoyl-[acp] + NADPH + H+ (R04536, EC 1.1.1.100). Catalysed by 3-oxoacyl-[acyl-carrier protein] reductase: J5J86_00525, J5J86_04180, fabG, J5J86_10495, J5J86_12590, J5J86_14770, J5J86_15765, J5J86_18705, J5J86_19665.
(11) (3R)-3-Hydroxyoctanoyl-[acyl-carrier protein] <=> trans-Oct-2-enoyl-[acp]. (3R)-3-Hydroxyoctanoyl-[acyl-carrier protein] <=> trans-Oct-2-enoyl-[acp] + H2O (R04537, EC 4.2.1.59). Catalysed by 3-hydroxyacyl-[acyl-carrier protein] dehydratase / trans-2-decenoyl-[acyl-carrier protein] isomerase: fabA; 3-hydroxyacyl-[acyl-carrier-protein] dehydratase: J5J86_12605, fabZ.
(12) trans-Oct-2-enoyl-[acp] <=> Octanoyl-[acp]. Octanoyl-[acp] + NAD+ <=> trans-Oct-2-enoyl-[acp] + NADH + H+ (R04958, EC 1.3.1.9). Catalysed by enoyl-[acyl-carrier protein] reductase I: fabI. Alternatively: Octanoyl-[acp] + NADP+ <=> trans-Oct-2-enoyl-[acp] + NADPH + H+ (R04959, EC 1.3.1.10). Catalysed by enoyl-[acyl-carrier protein] reductase I: fabI.
(13) Octanoyl-[acp] + Malonyl-[acyl-carrier protein] => 3-Oxodecanoyl-[acp]. Octanoyl-[acp] + Malonyl-[acyl-carrier protein] <=> 3-Oxodecanoyl-[acp] + CO2 + Acyl-carrier protein (R04960, EC 2.3.1.179, 2.3.1.41). Catalysed by 3-oxoacyl-[acyl-carrier-protein] synthase I: fabB; 3-oxoacyl-[acyl-carrier-protein] synthase II: fabF, J5J86_12595, J5J86_12600.
(14) 3-Oxodecanoyl-[acp] <=> (3R)-3-Hydroxydecanoyl-[acyl-carrier protein]. (3R)-3-Hydroxydecanoyl-[acyl-carrier protein] + NADP+ <=> 3-Oxodecanoyl-[acp] + NADPH (R04534, EC 1.1.1.100). Catalysed by 3-oxoacyl-[acyl-carrier protein] reductase: J5J86_00525, J5J86_04180, fabG, J5J86_10495, J5J86_12590, J5J86_14770, J5J86_15765, J5J86_18705, J5J86_19665.
(15) (3R)-3-Hydroxydecanoyl-[acyl-carrier protein] <=> trans-Dec-2-enoyl-[acp]. (3R)-3-Hydroxydecanoyl-[acyl-carrier protein] <=> trans-Dec-2-enoyl-[acp] + H2O (R04535, EC 4.2.1.59). Catalysed by 3-hydroxyacyl-[acyl-carrier protein] dehydratase / trans-2-decenoyl-[acyl-carrier protein] isomerase: fabA; 3-hydroxyacyl-[acyl-carrier-protein] dehydratase: J5J86_12605, fabZ.
(16) trans-Dec-2-enoyl-[acp] <=> Decanoyl-[acp]. Decanoyl-[acp] + NAD+ <=> trans-Dec-2-enoyl-[acp] + NADH + H+ (R04961, EC 1.3.1.9). Catalysed by enoyl-[acyl-carrier protein] reductase I: fabI. Alternatively: Decanoyl-[acp] + NADP+ <=> trans-Dec-2-enoyl-[acp] + NADPH + H+ (R04962, EC 1.3.1.10). Catalysed by enoyl-[acyl-carrier protein] reductase I: fabI.
(17) Decanoyl-[acp] + Malonyl-[acyl-carrier protein] => 3-Oxododecanoyl-[acp]. Decanoyl-[acp] + Malonyl-[acyl-carrier protein] <=> 3-Oxododecanoyl-[acp] + CO2 + Acyl-carrier protein (R04963, EC 2.3.1.179, 2.3.1.41). Catalysed by 3-oxoacyl-[acyl-carrier-protein] synthase I: fabB; 3-oxoacyl-[acyl-carrier-protein] synthase II: fabF, J5J86_12595, J5J86_12600.
(18) 3-Oxododecanoyl-[acp] <=> (3R)-3-Hydroxydodecanoyl-[acyl-carrier protein]. (3R)-3-Hydroxydodecanoyl-[acyl-carrier protein] + NADP+ <=> 3-Oxododecanoyl-[acp] + NADPH + H+ (R04964, EC 1.1.1.100). Catalysed by 3-oxoacyl-[acyl-carrier protein] reductase: J5J86_00525, J5J86_04180, fabG, J5J86_10495, J5J86_12590, J5J86_14770, J5J86_15765, J5J86_18705, J5J86_19665.
(19) (3R)-3-Hydroxydodecanoyl-[acyl-carrier protein] <=> trans-Dodec-2-enoyl-[acp]. (3R)-3-Hydroxydodecanoyl-[acyl-carrier protein] <=> trans-Dodec-2-enoyl-[acp] + H2O (R04965, EC 4.2.1.59). Catalysed by 3-hydroxyacyl-[acyl-carrier protein] dehydratase / trans-2-decenoyl-[acyl-carrier protein] isomerase: fabA; 3-hydroxyacyl-[acyl-carrier-protein] dehydratase: J5J86_12605, fabZ.
(20) trans-Dodec-2-enoyl-[acp] <=> Dodecanoyl-[acyl-carrier protein]. Dodecanoyl-[acyl-carrier protein] + NAD+ <=> trans-Dodec-2-enoyl-[acp] + NADH + H+ (R04724, EC 1.3.1.9). Catalysed by enoyl-[acyl-carrier protein] reductase I: fabI. Alternatively: Dodecanoyl-[acyl-carrier protein] + NADP+ <=> trans-Dodec-2-enoyl-[acp] + NADPH + H+ (R04725, EC 1.3.1.10). Catalysed by enoyl-[acyl-carrier protein] reductase I: fabI.
(21) Dodecanoyl-[acyl-carrier protein] + Malonyl-[acyl-carrier protein] => 3-Oxotetradecanoyl-[acp]. Dodecanoyl-[acyl-carrier protein] + Malonyl-[acyl-carrier protein] <=> 3-Oxotetradecanoyl-[acp] + CO2 + Acyl-carrier protein (R04726, EC 2.3.1.179, 2.3.1.41). Catalysed by 3-oxoacyl-[acyl-carrier-protein] synthase I: fabB; 3-oxoacyl-[acyl-carrier-protein] synthase II: fabF, J5J86_12595, J5J86_12600.
(22) 3-Oxotetradecanoyl-[acp] <=> (3R)-3-Hydroxytetradecanoyl-[acyl-carrier protein]. (3R)-3-Hydroxytetradecanoyl-[acyl-carrier protein] + NADP+ <=> 3-Oxotetradecanoyl-[acp] + NADPH + H+ (R04566, EC 1.1.1.100). Catalysed by 3-oxoacyl-[acyl-carrier protein] reductase: J5J86_00525, J5J86_04180, fabG, J5J86_10495, J5J86_12590, J5J86_14770, J5J86_15765, J5J86_18705, J5J86_19665.
(23) (3R)-3-Hydroxytetradecanoyl-[acyl-carrier protein] <=> trans-Tetradec-2-enoyl-[acp]. (3R)-3-Hydroxytetradecanoyl-[acyl-carrier protein] <=> trans-Tetradec-2-enoyl-[acp] + H2O (R04568, EC 4.2.1.59). Catalysed by 3-hydroxyacyl-[acyl-carrier protein] dehydratase / trans-2-decenoyl-[acyl-carrier protein] isomerase: fabA; 3-hydroxyacyl-[acyl-carrier-protein] dehydratase: J5J86_12605, fabZ.
(24) trans-Tetradec-2-enoyl-[acp] <=> Tetradecanoyl-[acp]. Tetradecanoyl-[acp] + NAD+ <=> trans-Tetradec-2-enoyl-[acp] + NADH + H+ (R04966, EC 1.3.1.9). Catalysed by enoyl-[acyl-carrier protein] reductase I: fabI. Alternatively: Tetradecanoyl-[acp] + NADP+ <=> trans-Tetradec-2-enoyl-[acp] + NADPH + H+ (R04967, EC 1.3.1.10). Catalysed by enoyl-[acyl-carrier protein] reductase I: fabI.
(25) Tetradecanoyl-[acp] + Malonyl-[acyl-carrier protein] => 3-Oxohexadecanoyl-[acp]. Tetradecanoyl-[acp] + Malonyl-[acyl-carrier protein] <=> 3-Oxohexadecanoyl-[acp] + CO2 + Acyl-carrier protein (R04968, EC 2.3.1.179, 2.3.1.41). Catalysed by 3-oxoacyl-[acyl-carrier-protein] synthase I: fabB; 3-oxoacyl-[acyl-carrier-protein] synthase II: fabF, J5J86_12595, J5J86_12600.
(26) 3-Oxohexadecanoyl-[acp] <=> (3R)-3-Hydroxypalmitoyl-[acyl-carrier protein]. (3R)-3-Hydroxypalmitoyl-[acyl-carrier protein] + NADP+ <=> 3-Oxohexadecanoyl-[acp] + NADPH + H+ (R04543, EC 1.1.1.100). Catalysed by 3-oxoacyl-[acyl-carrier protein] reductase: J5J86_00525, J5J86_04180, fabG, J5J86_10495, J5J86_12590, J5J86_14770, J5J86_15765, J5J86_18705, J5J86_19665.
(27) (3R)-3-Hydroxypalmitoyl-[acyl-carrier protein] <=> trans-Hexadec-2-enoyl-[acp]. (3R)-3-Hydroxypalmitoyl-[acyl-carrier protein] <=> trans-Hexadec-2-enoyl-[acp] + H2O (R04544, EC 4.2.1.59). Catalysed by 3-hydroxyacyl-[acyl-carrier protein] dehydratase / trans-2-decenoyl-[acyl-carrier protein] isomerase: fabA; 3-hydroxyacyl-[acyl-carrier-protein] dehydratase: J5J86_12605, fabZ.
(28) trans-Hexadec-2-enoyl-[acp] <=> Hexadecanoyl-[acp]. Hexadecanoyl-[acp] + NAD+ <=> trans-Hexadec-2-enoyl-[acp] + NADH + H+ (R04969, EC 1.3.1.9). Catalysed by enoyl-[acyl-carrier protein] reductase I: fabI. Alternatively: Hexadecanoyl-[acp] + NADP+ <=> trans-Hexadec-2-enoyl-[acp] + NADPH + H+ (R04970, EC 1.3.1.10). Catalysed by enoyl-[acyl-carrier protein] reductase I: fabI.

Fatty acid biosynthesis, initiation (module M00082, partly present):
(1) Acetyl-CoA <=> Malonyl-CoA. ATP + Acetyl-CoA + HCO3- <=> ADP + Orthophosphate + Malonyl-CoA (R00742, EC 6.4.1.2). Catalysed by acetyl-CoA carboxylase, biotin carboxylase subunit: J5J86_01515, accC (J5J86_08915); acetyl-CoA carboxylase carboxyl transferase subunit alpha: J5J86_04270; acetyl-CoA carboxylase carboxyl transferase subunit beta: J5J86_20045.
(2) Malonyl-CoA => Malonyl-[acyl-carrier protein]. Malonyl-CoA + Acyl-carrier protein <=> CoA + Malonyl-[acyl-carrier protein] (R01626, EC 2.3.1.39). Catalysed by [acyl-carrier-protein] S-malonyltransferase: fabD (J5J86_04365).
(3) From the substrate of step 1: Acetyl-CoA => Acetyl-[acyl-carrier protein]. Reaction R01624. No gene is listed for this step.
(4) Acetyl-[acyl-carrier protein] + Malonyl-[acyl-carrier protein] => Acetoacetyl-[acp]. Reaction R04355 (fabB, fabF, J5J86_12595, J5J86_12600), as in step 1 of module M00083.
Alternative to steps 3-4: Acetyl-CoA + Malonyl-[acyl-carrier protein] => Acetoacetyl-[acp]. Acetyl-CoA + Malonyl-[acyl-carrier protein] <=> Acetoacetyl-[acp] + CoA + CO2 (R10707, EC 2.3.1.180). Catalysed by 3-oxoacyl-[acyl-carrier-protein] synthase III: J5J86_06375, J5J86_17780.

Further reactions:
Hexadecanoic acid => Palmitoyl-CoA. ATP + Hexadecanoic acid + CoA <=> AMP + Palmitoyl-CoA + Diphosphate (R01280, EC 6.2.1.3). Catalysed by long-chain-fatty-acid---CoA ligase: J5J86_01145, J5J86_04715, J5J86_08565, J5J86_13110.
Acyl-[acyl-carrier protein] + Malonyl-[acyl-carrier protein] => 3-Oxoacyl-[acyl-carrier protein]. Acyl-[acyl-carrier protein] + Malonyl-[acyl-carrier protein] <=> 3-Oxoacyl-[acyl-carrier protein] + CO2 + Acyl-carrier protein (R02768, EC 2.3.1.179, 2.3.1.41). Catalysed by 3-oxoacyl-[acyl-carrier-protein] synthase I: fabB; 3-oxoacyl-[acyl-carrier-protein] synthase II: fabF, J5J86_12595, J5J86_12600.
3-Oxoacyl-[acyl-carrier protein] <=> (3R)-3-Hydroxyacyl-[acyl-carrier protein]. (3R)-3-Hydroxyacyl-[acyl-carrier protein] + NADP+ <=> 3-Oxoacyl-[acyl-carrier protein] + NADPH + H+ (R02767, EC 1.1.1.100). Catalysed by 3-oxoacyl-[acyl-carrier protein] reductase: J5J86_00525, J5J86_04180, fabG, J5J86_10495, J5J86_12590, J5J86_14770, J5J86_15765, J5J86_18705, J5J86_19665.
(3R)-3-Hydroxyacyl-[acyl-carrier protein] <=> trans-2,3-Dehydroacyl-[acyl-carrier protein]. (3R)-3-Hydroxyacyl-[acyl-carrier protein] <=> trans-2,3-Dehydroacyl-[acyl-carrier protein] + H2O (R10208, EC 4.2.1.59). Catalysed by 3-hydroxyacyl-[acyl-carrier protein] dehydratase / trans-2-decenoyl-[acyl-carrier protein] isomerase: fabA; 3-hydroxyacyl-[acyl-carrier-protein] dehydratase: J5J86_12605, fabZ.
trans-2,3-Dehydroacyl-[acyl-carrier protein] <=> Acyl-[acyl-carrier protein]. Acyl-[acyl-carrier protein] + NAD+ <=> trans-2,3-Dehydroacyl-[acyl-carrier protein] + NADH + H+ (R01403, EC 1.3.1.9). Catalysed by enoyl-[acyl-carrier protein] reductase I: fabI.
trans-2,3-Dehydroacyl-[acyl-carrier protein] <=> Acyl-[acyl-carrier protein]. Acyl-[acyl-carrier protein] + NADP+ <=> trans-2,3-Dehydroacyl-[acyl-carrier protein] + NADPH + H+ (R01404, EC 1.3.1.10). Catalysed by enoyl-[acyl-carrier protein] reductase I: fabI.
Hexadecanoyl-[acp] + Malonyl-[acyl-carrier protein] => 3-Oxostearoyl-[acp]. Hexadecanoyl-[acp] + Malonyl-[acyl-carrier protein] <=> 3-Oxostearoyl-[acp] + Acyl-carrier protein + CO2 (R07762, EC 2.3.1.179, 2.3.1.41). Catalysed by 3-oxoacyl-[acyl-carrier-protein] synthase I: fabB; 3-oxoacyl-[acyl-carrier-protein] synthase II: fabF, J5J86_12595, J5J86_12600.
3-Oxostearoyl-[acp] <=> (3R)-3-Hydroxyoctadecanoyl-[acyl-carrier protein]. 3-Oxostearoyl-[acp] + NADPH + H+ <=> (3R)-3-Hydroxyoctadecanoyl-[acyl-carrier protein] + NADP+ (R07763, EC 1.1.1.100). Catalysed by 3-oxoacyl-[acyl-carrier protein] reductase: J5J86_00525, J5J86_04180, fabG, J5J86_10495, J5J86_12590, J5J86_14770, J5J86_15765, J5J86_18705, J5J86_19665.
(3R)-3-Hydroxyoctadecanoyl-[acyl-carrier protein] <=> (2E)-Octadecenoyl-[acp]. (3R)-3-Hydroxyoctadecanoyl-[acyl-carrier protein] <=> (2E)-Octadecenoyl-[acp] + H2O (R07764, EC 2.3.1.-, 4.2.1.-). Catalysed by 3-hydroxyacyl-[acyl-carrier-protein] dehydratase: J5J86_12605, fabZ.
(2E)-Octadecenoyl-[acp] <=> Octadecanoyl-[acyl-carrier protein]. (2E)-Octadecenoyl-[acp] + NADH + H+ <=> Octadecanoyl-[acyl-carrier protein] + NAD+ (R07765, EC 1.3.1.9). Catalysed by enoyl-[acyl-carrier protein] reductase I: fabI.
trans-Dec-2-enoyl-[acp] <=> cis-Dec-3-enoyl-[acp] (R07639, EC 5.3.3.14). Catalysed by 3-hydroxyacyl-[acyl-carrier protein] dehydratase / trans-2-decenoyl-[acyl-carrier protein] isomerase: fabA.
Long-chain fatty acid => Long-chain acyl-CoA. ATP + Long-chain fatty acid + CoA <=> AMP + Diphosphate + Long-chain acyl-CoA (R00390, EC 6.2.1.3). Catalysed by long-chain-fatty-acid---CoA ligase: J5J86_01145, J5J86_04715, J5J86_08565, J5J86_13110.

Modules complete in this genome:
beta-Oxidation, acyl-CoA synthesis (M00086)
Fatty acid biosynthesis, elongation (M00083)
